MapMan bin: Vesicle trafficking > post-Golgi trafficking > target membrane fusion > membrane fusion complexes > non-SNARE-type phytolongin
Species: Malus domestica
Database: MapMan bin assignment (PLAZA 5.0)
Identifier: 22.3.5.1.6
Parent bin: Vesicle trafficking > post-Golgi trafficking > target membrane fusion > membrane fusion complexes

Genes assigned to this bin (3):
- MD01G1217900
- MD05G1005900
- MD07G1287600
